A KEGG organism pathway
Organism: Marinobacter similis (Prokaryotes > Bacteria > other Gammaproteobacteria > Marinobacter)
Derived from the reference map by orthology, which does not show that the pathway is active here.

Reactions:
* 5-Oxopentanoate <=> Glutarate. 5-Oxopentanoate + NAD+ + H2O <=> Glutarate + NADH + H+ (R02401, EC 1.2.1.20). Catalysed by succinate-semialdehyde dehydrogenase / glutarate-semialdehyde dehydrogenase: gabD (AU14_07910).
* Crotonoyl-CoA => (S)-3-Hydroxybutanoyl-CoA. (S)-3-Hydroxybutanoyl-CoA <=> Crotonoyl-CoA + H2O (R03026, EC 4.2.1.17). Catalysed by enoyl-CoA hydratase: AU14_15340; 3-hydroxyacyl-CoA dehydrogenase / enoyl-CoA hydratase / 3-hydroxybutyryl-CoA epimerase / enoyl-CoA isomerase: fadB (AU14_02990).
* (S)-3-Hydroxybutanoyl-CoA <=> Acetoacetyl-CoA. (S)-3-Hydroxybutanoyl-CoA + NAD+ <=> Acetoacetyl-CoA + NADH + H+ (R01975, EC 1.1.1.35). Catalysed by 3-hydroxyacyl-CoA dehydrogenase / enoyl-CoA hydratase / 3-hydroxybutyryl-CoA epimerase / enoyl-CoA isomerase: fadB.
* Acetoacetyl-CoA => Acetyl-CoA. 2 Acetyl-CoA <=> CoA + Acetoacetyl-CoA (R00238, EC 2.3.1.9). Catalysed by acetyl-CoA C-acetyltransferase: AU14_10410, AU14_04605, AU14_12970, AU14_17980.
* L-Lysine <=> D-Lysine (R00460, EC 5.1.1.10). Catalysed by amino-acid racemase: AU14_03415.
* [Dihydrolipoyllysine-residue succinyltransferase] S-glutaryldihydrolipoyllysine => Glutaryl-CoA. Glutaryl-CoA + Enzyme N6-(dihydrolipoyl)lysine <=> CoA + [Dihydrolipoyllysine-residue succinyltransferase] S-glutaryldihydrolipoyllysine (R02571, EC 2.3.1.61). Catalysed by 2-oxoglutarate dehydrogenase E2 component (dihydrolipoamide succinyltransferase): AU14_02940.
* Enzyme N6-(dihydrolipoyl)lysine => Enzyme N6-(lipoyl)lysine. Enzyme N6-(dihydrolipoyl)lysine + NAD+ <=> Enzyme N6-(lipoyl)lysine + NADH + H+ (R07618, EC 1.8.1.4). Catalysed by dihydrolipoyl dehydrogenase: AU14_08595.

Name of this pathway: Lysine degradation - Marinobacter similis
KEGG pathway msx00310
Class: Metabolism > Amino acid metabolism
